One subsystem of AGORA2 Helicobacter winghamensis ATCC BAA 430, a genome-scale metabolic model of Helicobacter winghamensis ATCC BAA 430, version 2.01: 3 reactions and 2 genes.
Reactions are grouped by the subsystem they have in other AGORA2 strains.

reaction | equation | compartment | EC | gene rule | PMID
6, 7-Dihydropteridine Reductase | 6,7-dihydrobiopterin + H+ + NADH -> NAD+ + 5,6,7,8-tetrahydrobiopterin | cytoplasm | 1.5.1.34 | 556267.4.peg.1510 | -
GTP Cyclohydrolase I | GTP + H2O -> 7,8-dihydroneopterin 3-triphosphate(4-) + Formate + H+ | cytoplasm | 3.5.4.16 | 556267.4.1486_1.peg | -
NADPH:6, 7-Dihydropteridine Oxidoreductase Ec:1.5.1.34 | 6,7-dihydrobiopterin + H+ + NADPH -> NADP+ + 5,6,7,8-tetrahydrobiopterin | cytoplasm | - | 556267.4.peg.1510 | -

Genes: 556267.4.peg.1510, 556267.4.1486_1.peg

Subsystem: Tetrahydrobiopterin metabolism